# Protein modification > phosphorylation > TKL protein kinase superfamily > G-Lectin protein kinase families

Organism: Actinidia chinensis
Source: MapMan bin assignment (PLAZA 5.0)

Protein modification > phosphorylation > TKL protein kinase superfamily > G-Lectin protein kinase families > protein kinase (SD-1) (1):
Actinidia05555

Protein modification > phosphorylation > TKL protein kinase superfamily > G-Lectin protein kinase families > protein kinase (SD-2) (13):
Actinidia29451 Actinidia11181 Actinidia11182 Actinidia35184 Actinidia09351 Actinidia12825 Actinidia24525 Actinidia22344 Actinidia39295 Actinidia23313 Actinidia16535 Actinidia39354 Actinidia22011

Identifier: 18.4.1.24
Parent bin: Protein modification > phosphorylation > TKL protein kinase superfamily
Child terms with annotated genes: Protein modification > phosphorylation > TKL protein kinase superfamily > G-Lectin protein kinase families > protein kinase (SD-1) (1); Protein modification > phosphorylation > TKL protein kinase superfamily > G-Lectin protein kinase families > protein kinase (SD-2) (13)
